UMP biosynthesis via salvage pathway in Sinocyclocheilus rhinocerous

Class: Pyrimidine metabolism. Proteins placed by automatic annotation (unreviewed entries).

Sub-pathway: UMP from uridine
Step 1 of 1: uridine/cytidine kinase (EC 2.7.1.48). Genes: LOC107723126 (A0A673FGU2), ENSSRHG00000005637.1 (A0A673GDG3), uck2b (A0A673GIC4), LOC107731246 (A0A673HNZ8), LOC107705741 (A0A673K0T9), uck1 (A0A673L9B1), LOC107716958 (A0A673LZ15), si:ch211-243j20.2 (A0A673MFV4), LOC107745792 (A0A673ML56), ENSSRHG00000045112.1 (A0A673MMA5), LOC107722061 (A0A673MYA5)
  uridine + ATP = UMP + ADP + H(+) [RHEA:16825]
  cytidine + ATP = CMP + ADP + H(+) [RHEA:24674]
Step 1 of 1: uridine/cytidine kinase (EC 2.7.1.48). Genes: LOC107705984 (A0A673FE62), LOC107723126 (A0A673FGM5), ENSSRHG00000005637.1 (A0A673G8P6), uck2b (A0A673GE90), LOC107731246 (A0A673HKC5), LOC107705741 (A0A673JYB4), si:ch211-243j20.2 (A0A673MEW3), ENSSRHG00000045112.1 (A0A673MP43), LOC107722061 (A0A673MZA7)
  cytidine + ATP = CMP + ADP + H(+) [RHEA:24674]
  uridine + ATP = UMP + ADP + H(+) [RHEA:16825]

Sub-pathway: uracil from uridine (phosphorylase route)
Step 1 of 1: uridine phosphorylase (EC 2.4.2.3); pyrimidine-nucleoside phosphorylase (EC 2.4.2.2). Genes: LOC107743234 (A0A673HHY0), LOC107751513 (A0A673KMV3), upp2 (A0A673MJU3), LOC107752846 (A0A673N9M7)
  uridine + phosphate = alpha-D-ribose 1-phosphate + uracil [RHEA:24388]
